Thyroid hormone biosynthesis in Oxyruncus cristatus

Class: Hormone biosynthesis. Proteins placed by automatic annotation (unreviewed entries).

Member: NAD(P)H oxidase (H2O2-forming) (EC 1.6.3.1). Genes: Duox2 (OXYCRI_R00048, A0A7L0ZBB3)
  NADH + O2 + H(+) = H2O2 + NAD(+) [RHEA:11264]
  NADPH + O2 + H(+) = H2O2 + NADP(+) [RHEA:11260]
